MapMan bin: Phytohormone action > abscisic acid > perception and signalling > signal transducer (AIP2)
Species: Durio zibethinus
Database: MapMan bin assignment (PLAZA 5.0)
Identifier: 11.1.2.2
Parent bin: Phytohormone action > abscisic acid > perception and signalling

Genes assigned to this bin (1):
- Duzib150G1135
